# Propanoate metabolism - Megamonas funiformis
KEGG pathway mfun00640
Organism: Megamonas funiformis (Prokaryotes > Bacteria > other Bacillota > Megamonas)
Genes are placed on KEGG's reference pathway by orthology. The organism may not use every step.
Class: Metabolism > Carbohydrate metabolism

Propanoyl-CoA metabolism, propanoyl-CoA => succinyl-CoA (module M00741, partly present):
Step 1: Propanoyl-CoA => (S)-Methylmalonyl-CoA. Reaction R01859. No gene is listed for this step.
Step 2: (S)-Methylmalonyl-CoA <=> (R)-Methylmalonyl-CoA. (R)-Methylmalonyl-CoA <=> (S)-Methylmalonyl-CoA (R02765, EC 5.1.99.1). Catalysed by methylmalonyl-CoA/ethylmalonyl-CoA epimerase: mce (GXM21_09815).
Step 3: (R)-Methylmalonyl-CoA <=> Succinyl-CoA (R00833, EC 5.4.99.2). Catalysed by methylmalonyl-CoA mutase: GXM21_04390, scpA (GXM21_04395); methylmalonyl-CoA mutase, N-terminal domain: GXM21_09830; methylmalonyl-CoA mutase, C-terminal domain: GXM21_09825.

Further reactions:
Enzyme N6-(dihydrolipoyl)lysine => Enzyme N6-(lipoyl)lysine. Enzyme N6-(dihydrolipoyl)lysine + NAD+ <=> Enzyme N6-(lipoyl)lysine + NADH + H+ (R07618, EC 1.8.1.4). Catalysed by dihydrolipoyl dehydrogenase: lpdA (GXM21_00845).
Acetyl-CoA => Malonyl-CoA. ATP + Acetyl-CoA + HCO3- <=> ADP + Orthophosphate + Malonyl-CoA (R00742, EC 6.4.1.2). Catalysed by acetyl-CoA carboxylase, biotin carboxylase subunit: GXM21_00030.
Succinate <=> Succinyl-CoA. ATP + Succinate + CoA <=> ADP + Orthophosphate + Succinyl-CoA (R00405, EC 6.2.1.5). Catalysed by succinyl-CoA synthetase alpha subunit: sucD (GXM21_10645); succinyl-CoA synthetase beta subunit: sucC (GXM21_10650).
2-Hydroxybutanoic acid <=> 2-Oxobutanoate. 2-Hydroxybutanoic acid + NAD+ <=> 2-Oxobutanoate + NADH + H+ (R01000, EC 1.1.1.27). Catalysed by L-lactate dehydrogenase: GXM21_10635, GXM21_10970, GXM21_01580.
Glycerone phosphate => Methylglyoxal. Glycerone phosphate <=> Methylglyoxal + Orthophosphate (R01016, EC 4.2.3.3). Catalysed by methylglyoxal synthase: GXM21_10250.
Propane-1,2-diol <=> (S)-Lactaldehyde. Propane-1,2-diol + NAD+ <=> (S)-Lactaldehyde + NADH + H+ (R02257, EC 1.1.1.77). Catalysed by lactaldehyde reductase: fucO (GXM21_01235).
